Biotin biosynthesis in Desulfonema limicola 5ac10

Genome GCF_017377355.1 (Thermodesulfobacteriota); 3 of 8 orthologous groups present.

- UbiE, Ubiquinone/menaquinone biosynthesis C-methylase UbiE/MenG (COG2226): dnl_RS00310 (WP_207689795.1, 237 aa), dnl_RS01445 (WP_207690006.1, 256 aa), dnl_RS08090 (WP_207691229.1, 745 aa), dnl_RS08970 (WP_246514897.1, 205 aa), dnl_RS10280 (WP_207691643.1, 259 aa), dnl_RS10520 (WP_207691680.1, 403 aa), dnl_RS12665 (WP_207692089.1, 189 aa), dnl_RS13365 (WP_207692219.1, 216 aa), dnl_RS13860 (WP_207692305.1, 256 aa), dnl_RS15370 (WP_207687123.1, 269 aa), dnl_RS16070 (WP_207687260.1, 375 aa), dnl_RS18100 (WP_207687639.1, 365 aa), dnl_RS19335 (WP_207687873.1, 185 aa), dnl_RS19360 (WP_207687878.1, 245 aa), dnl_RS19455 (WP_207687896.1, 258 aa), dnl_RS19460 (WP_207687897.1, 475 aa), dnl_RS19470 (WP_207687899.1, 432 aa), dnl_RS28375 (WP_207689573.1, 288 aa)
- BioB, Biotin synthase (COG0502; EC 2.8.1.6): dnl_RS02605 (WP_246514862.1, 332 aa)
- BirA2, Biotin-protein ligase (COG0340; EC 6.3.4.15): dnl_RS06940 (WP_207691020.1, 311 aa)
Not found in this genome: CypX (COG2124), BioW (COG1424), BioF (COG0156), BioA (COG0161), BioD (COG0132)
